Pathway: Sulfur metabolism - Marinobacter salinus
KEGG pathway msq00920
Organism: Marinobacter salinus (Prokaryotes > Bacteria > other Gammaproteobacteria > Marinobacter)
The steps and any description are KEGG's general ones. This genome's genes are matched to them by orthology.
Class: Metabolism > Energy metabolism

## Cysteine biosynthesis, serine => cysteine (module M00021, complete in this genome)
1. L-Serine => O-Acetyl-L-serine. L-Serine + Acetyl-CoA <=> O-Acetyl-L-serine + CoA (R00586, EC 2.3.1.30). Catalysed by serine O-acetyltransferase: BKP64_06900.
2. O-Acetyl-L-serine + Hydrogen sulfide => L-Cysteine. O-Acetyl-L-serine + Hydrogen sulfide <=> L-Cysteine + Acetate (R00897, EC 2.5.1.47). Catalysed by cysteine synthase: BKP64_16465.

## Assimilatory sulfate reduction, sulfate => H2S (module M00176, partly present)
1. Sulfate <=> Adenylyl sulfate. ATP + Sulfate <=> Diphosphate + Adenylyl sulfate (R00529, EC 2.7.7.4). Catalysed by sulfate adenylyltransferase subunit 1: BKP64_02110; sulfate adenylyltransferase subunit 2: BKP64_02115.
2. Adenylyl sulfate => 3'-Phosphoadenylyl sulfate. Reaction R00509. No gene is listed for this step.
3. 3'-Phosphoadenylyl sulfate => Sulfite. Thioredoxin + 3'-Phosphoadenylyl sulfate <=> Thioredoxin disulfide + Sulfite + Adenosine 3',5'-bisphosphate (R02021, EC 1.8.4.8). Catalysed by phosphoadenosine phosphosulfate reductase: BKP64_04880.
4. Sulfite <=> Hydrogen sulfide. Hydrogen sulfide + 3 NADP+ + 3 H2O <=> Sulfite + 3 NADPH + 3 H+ (R00858, EC 1.8.1.2). Catalysed by sulfite reductase (NADPH) flavoprotein alpha-component: BKP64_05955; sulfite reductase (NADPH) hemoprotein beta-component: BKP64_05165.

## Dimethylsulfoniopropionate (DMSP) degradation, demethylation pathway, DMSP => methanethiol (module M00990, partly present)
1. S,S-Dimethyl-beta-propiothetin => 3-(Methylthio)propanoate. Reaction R10333. No gene is listed for this step.
2. 3-(Methylthio)propanoate => 3-(Methylthio)propanoyl-CoA. ATP + 3-(Methylthio)propanoate + CoA <=> AMP + Diphosphate + 3-(Methylthio)propanoyl-CoA (R10820, EC 6.2.1.44). Catalysed by 3-(methylthio)propionyl---CoA ligase: BKP64_09035.
3. 3-(Methylthio)propanoyl-CoA => 3-(Methylthio)acryloyl-CoA. 3-(Methylthio)propanoyl-CoA + Acceptor <=> 3-(Methylthio)acryloyl-CoA + Reduced acceptor (R11130, EC 1.3.99.41). Catalysed by 3-(methylsulfanyl)propanoyl-CoA dehydrogenase: BKP64_02040, BKP64_15310, BKP64_02035.
4. 3-(Methylthio)acryloyl-CoA => Methanethiol + Acetaldehyde. Reaction R10936. No gene is listed for this step.

## Further reactions
* Thiosulfate => Sulfate. Thiosulfate + 5 H2O + 8 Ferricytochrome c <=> 2 Sulfate + 8 Ferrocytochrome c + 10 H+ (R10151). Catalysed by L-cysteine S-thiosulfotransferase: BKP64_06045; L-cysteine S-thiosulfotransferase: BKP64_06060; S-sulfosulfanyl-L-cysteine sulfohydrolase: BKP64_06035; sulfane dehydrogenase subunit SoxC: BKP64_06070; sulfur-oxidizing protein SoxY: BKP64_06055; sulfur-oxidizing protein SoxZ: BKP64_06050; S-disulfanyl-L-cysteine oxidoreductase SoxD: BKP64_06065.
* 3'-Phosphoadenylyl sulfate => Adenylyl sulfate. 3'-Phosphoadenylyl sulfate + H2O <=> Adenylyl sulfate + Orthophosphate (R00508, EC 3.1.3.7). Catalysed by 3'(2'), 5'-bisphosphate nucleotidase: BKP64_02400.
* Sulfite => Sulfate. Sulfite + Oxygen + H2O <=> Sulfate + Hydrogen peroxide (R00533, EC 1.8.3.1). Catalysed by sulfite oxidase: BKP64_18005.
* O-Succinyl-L-homoserine + Hydrogen sulfide => Succinate + L-Homocysteine. O-Succinyl-L-homoserine + Hydrogen sulfide <=> L-Homocysteine + Succinate (R01288, EC 2.5.1.-). Catalysed by O-succinylhomoserine sulfhydrylase: BKP64_05040.
* Hydrogen sulfide => Polysulfide. n Hydrogen sulfide + n Quinone <=> Polysulfide + n Hydroquinone (R10152, EC 1.8.5.4). Catalysed by sulfide:quinone oxidoreductase: BKP64_15165.
* Methanethiol => Dimethyl sulfide. S-Adenosyl-L-methionine + Methanethiol <=> S-Adenosyl-L-homocysteine + Dimethyl sulfide (R11546, EC 2.1.1.334). Catalysed by methanethiol S-methyltransferase: BKP64_15570.
* Thiosulfate => Sulfite. Thiosulfate + Cyanide ion <=> Sulfite + Thiocyanate (R01931, EC 2.8.1.1). Catalysed by thiosulfate/3-mercaptopyruvate sulfurtransferase: BKP64_09415.
* L-Homoserine => O-Succinyl-L-homoserine. Succinyl-CoA + L-Homoserine <=> CoA + O-Succinyl-L-homoserine (R01777, EC 2.3.1.46). Catalysed by homoserine O-acetyltransferase/O-succinyltransferase: BKP64_12945, BKP64_17880.

## Other genes on the map
* BKP64_01695: hypothetical protein [K15553]
* BKP64_01700: ABC transporter permease [K15554]
* BKP64_01705: taurine ABC transporter ATP-binding protein [K15555; EC 7.6.2.14]

## Modules complete in this genome
* Cysteine biosynthesis, serine => cysteine (M00021)
* Sulfur oxidation, SOX system, thiosulfate => sulfate (M00595)
